Organism: Helicobacter equorum. Proteins placed by automatic annotation (unreviewed entries).

Sub-pathway: chorismate from D-erythrose 4-phosphate and phosphoenolpyruvate
Step 2 of 7: 3-dehydroquinate synthase (EC 4.2.3.4). Genes: aroB (CQA54_01175, A0A3D8IT28)
  7-phospho-2-dehydro-3-deoxy-D-arabino-heptonate = 3-dehydroquinate + phosphate [RHEA:21968]
Step 3 of 7: 3-dehydroquinate dehydratase (EC 4.2.1.10). Genes: aroQ (CQA54_00475, A0A3D8ITU7)
  3-dehydroquinate = 3-dehydroshikimate + H2O [RHEA:21096]
Step 4 of 7: shikimate dehydrogenase (NADP(+)) (EC 1.1.1.25). Genes: aroE (CQA54_01505, A0A3D8ITA4)
  shikimate + NADP(+) = 3-dehydroshikimate + NADPH + H(+) [RHEA:17737]
Step 5 of 7: shikimate kinase (EC 2.7.1.71). Genes: aroK (CQA54_03670, A0A3D8ISM1)
  shikimate + ATP = 3-phosphoshikimate + ADP + H(+) [RHEA:13121]
Step 6 of 7: 3-phosphoshikimate 1-carboxyvinyltransferase (EC 2.5.1.19). Genes: aroA (CQA54_03635, A0A3D8ISU1)
  3-phosphoshikimate + phosphoenolpyruvate = 5-O-(1-carboxyvinyl)-3-phosphoshikimate + phosphate [RHEA:21256]
Step 7 of 7: chorismate synthase (EC 4.2.3.5). Genes: aroC (CQA54_02280, A0A3D8IR52)
  5-O-(1-carboxyvinyl)-3-phosphoshikimate = chorismate + phosphate [RHEA:21020]

Pathway: chorismate biosynthesis (metabolic intermediate biosynthesis) in Helicobacter equorum.
